Galactose metabolism in Phreatobacter aquaticus

Class: Carbohydrate metabolism. Proteins placed by automatic annotation (unreviewed entries).

Member: UDP-glucose 4-epimerase (EC 5.1.3.2). Genes: galE (E8L99_21445, A0A4D7QRM4)
  UDP-alpha-D-glucose = UDP-alpha-D-galactose [RHEA:22168]
